# Protein modification > phosphorylation > CAMK protein kinase superfamily > SNF1-related SnRK1 kinase complex > catalytic subunit alpha

Organism: Lolium perenne
Source: MapMan bin assignment (PLAZA 5.0)

Genes assigned to this bin (3):
- V3.Lp_chr4_0G19640
- V3.Lp_chr1_0G15860
- V3.Lp_chr3_0G16604

Identifier: 18.4.5.1.1
Parent bin: Protein modification > phosphorylation > CAMK protein kinase superfamily > SNF1-related SnRK1 kinase complex
